phosphatidylcholine acyl editing

Organism: Sphagnum fallax
Source: SfallaxCyc enzyme list, placed on PMN pathways by enzyme name (computationally predicted pathway/genome database)

Identifier: PWY-6803
Pathway class: Fatty Acid and Lipid Biosynthesis
Linked pathways: a long-chain fatty acyl-CoA -> diacylglycerol and triacylglycerol biosynthesis; an acyl-CoA -> diacylglycerol and triacylglycerol biosynthesis
Evidence in the reference record: computational

Summary (from the reference record of this pathway):
Triacyglycerols (TAG) from vegetable oils are a major source of essential fatty acids in human diet, namely polyunsaturated fatty acids (PUFA) linoleate (18:2) and linolenate (18:3). In oilseeds, TAG is synthesized via the Kennedy pathway, where the precursor diacylglycerol (DAG) is de novo synthesized from glycerol-3-phosphate. In addition to the Kennedy pathway, there are several other paths supplying DAG for TAG biosynthesis during seed development in plants [PMID 19329563]. They involve a reverse activity of CDP-choline:1,2-diacylglycerol cholinephosphotransferas, and/or a novel enzyme phosphatidylcholine:diacylglycerol cholinephosphotransferase. Since further desaturation of 18:1 to form 18:2 and 18:3 occurs mainly in phosphatidylcholine (PC), these alternative paths can provide PC-derived DAG species which are enriched in PUFA for TAG synthesis. Further more, an acyl editing (acyl exchange) mechanism also exists that can further enrich PUFA in oilseed TAG [PMID 19329563]. Acyl exchange between acyl-CoA and PC has been detected in a number of plant species including microsomal preparations of developing safflower cotyledons [PMID 6497849] and developing soybean embryos [PMID 19329563]. Further experiments are required to reveal whether a reverse activity of acyl-CoA:lysophosphatidylcholine acyltransferase (LPCAT, 2.3.1.23) or a phospholipase A (3.1.1.4, 3.1.1.32), or both are involved in acyl-CoA and lysophosphatidylcholine generation [PMID 19329563]. In either case, PC-derived acyl-CoAs, which are rich in PUFA, can feed into the Kennedy pathway for TAG synthesis. Lysophosphatidylcholines can be converted back to PC to replenish the PC pool by the forward reaction of 2.3.1.23. In addition, in the forward reaction de novo synthesized acyl-CoAs can be incorporated into PC.

Steps:
1. a phosphatidylcholine + H2O => a 1-lysophosphatidylcholine + a fatty acid + H+ (EC 3.1.1.32; PHOSPHOLIPASE-A1-RXN)
   enzyme: phospholipase A1, encoded by Sphfalx13G035100, Sphfalx13G050600, Sphfalx01G084500, Sphfalx01G098600, Sphfalx14G024700, Sphfalx14G034100, Sphfalx14G050700, Sphfalx01G131200, Sphfalx15G054600, Sphfalx16G086800, Sphfalx02G044400, Sphfalx02G051300, Sphfalx02G185500, Sphfalx09G063500, Sphfalx03G061200, Sphfalx10G031400, Sphfalx17G090200, Sphfalx04G063000, Sphfalx15G078300, Sphfalx19G082700
2. a phosphatidylcholine + H2O => a 2-lysophosphatidylcholine + a fatty acid + H+ (EC 3.1.1.4; PHOSPHOLIPASE-A2-RXN)
   enzyme: phosphatidylcholine sn-2 acylhydrolase, encoded by Sphfalx05G117600, Sphfalx13G118000, Sphfalx01G100900, Sphfalx07G091100, Sphfalx15G080800, Sphfalx16G021500, Sphfalx02G022800, Sphfalx16G093100, Sphfalx02G056600, Sphfalx02G061000, Sphfalx02G092300, Sphfalx08G146500, Sphfalx02G164900, Sphfalx02G173200, Sphfalx11G111600, Sphfalx02G185500, Sphfalx03G018000, Sphfalx03G018200, Sphfalx03G018600, Sphfalx17G010600, Sphfalx17G090200, Sphfalx17G097000, Sphfalx18G012200, Sphfalx15G078300, Sphfalx04G139100, Sphfalx04G139200, Sphfalx04G139300, Sphfalx04G139500, Sphfalx05G002900, Sphfalx19G082700, Sphfalx05G056400
3. a phosphatidylcholine + coenzyme A <=> an acyl-CoA + a 2-lysophosphatidylcholine (EC 2.3.1.23; 2.3.1.23-RXN)
   enzyme: 1-acylglycerophosphocholine O-acyltransferase, encoded by Sphfalx01G017300, Sphfalx01G169500, Sphfalx16G054600, Sphfalx02G141800, Sphfalx02G166200, Sphfalx04G126100, Sphfalx05G022200
   follows step 1
4. a long-chain fatty acid + coenzyme A + ATP => a long-chain fatty acyl-CoA + diphosphate + AMP (EC 6.2.1.3; RXN-7904)
   enzyme: Very long-chain acyl-CoA synthetase, encoded by Sphfalx06G106800, Sphfalx01G066100, Sphfalx01G066600, Sphfalx15G023400, Sphfalx15G062400, Sphfalx01G198100, Sphfalx01G198800, Sphfalx02G126200, Sphfalx10G040900, Sphfalx10G043600, Sphfalx10G065100, Sphfalx10G072700, Sphfalx04G035900, Sphfalx04G082000, Sphfalx04G120900, Sphfalx12G090800
   follows step 2, 1

Genes (70): Sphfalx13G035100, Sphfalx13G050600, Sphfalx01G084500, Sphfalx01G098600, Sphfalx14G024700, Sphfalx14G034100, Sphfalx14G050700, Sphfalx01G131200, Sphfalx15G054600, Sphfalx16G086800, Sphfalx02G044400, Sphfalx02G051300, Sphfalx02G185500, Sphfalx09G063500, Sphfalx03G061200, Sphfalx10G031400, Sphfalx17G090200, Sphfalx04G063000, Sphfalx15G078300, Sphfalx19G082700, Sphfalx05G117600, Sphfalx13G118000, Sphfalx01G100900, Sphfalx07G091100, Sphfalx15G080800, Sphfalx16G021500, Sphfalx02G022800, Sphfalx16G093100, Sphfalx02G056600, Sphfalx02G061000, Sphfalx02G092300, Sphfalx08G146500, Sphfalx02G164900, Sphfalx02G173200, Sphfalx11G111600, Sphfalx03G018000, Sphfalx03G018200, Sphfalx03G018600, Sphfalx17G010600, Sphfalx17G097000, Sphfalx18G012200, Sphfalx04G139100, Sphfalx04G139200, Sphfalx04G139300, Sphfalx04G139500, Sphfalx05G002900, Sphfalx05G056400, Sphfalx01G017300, Sphfalx01G169500, Sphfalx16G054600, Sphfalx02G141800, Sphfalx02G166200, Sphfalx04G126100, Sphfalx05G022200, Sphfalx06G106800, Sphfalx01G066100, Sphfalx01G066600, Sphfalx15G023400, Sphfalx15G062400, Sphfalx01G198100, Sphfalx01G198800, Sphfalx02G126200, Sphfalx10G040900, Sphfalx10G043600, Sphfalx10G065100, Sphfalx10G072700, Sphfalx04G035900, Sphfalx04G082000, Sphfalx04G120900, Sphfalx12G090800
